LPS lipid A biosynthesis in Shewanella maritima

Class: Bacterial outer membrane biogenesis. Proteins placed by automatic annotation (unreviewed entries).

Member: UDP-N-acetylglucosamine diphosphorylase (EC 2.7.7.23); glucosamine-1-phosphate N-acetyltransferase (EC 2.3.1.157). Genes: glmU (EXU30_10215, A0A411PHE6)
  N-acetyl-alpha-D-glucosamine 1-phosphate + UTP + H(+) = UDP-N-acetyl-alpha-D-glucosamine + diphosphate [RHEA:13509]
  alpha-D-glucosamine 1-phosphate + acetyl-CoA = N-acetyl-alpha-D-glucosamine 1-phosphate + CoA + H(+) [RHEA:13725]
Member: UDP-3-O-(3-hydroxymyristoyl)glucosamine N-acyltransferase (EC 2.3.1.191). Genes: lpxD (EXU30_17160, A0A411PL11)
  a UDP-3-O-[(3R)-3-hydroxyacyl]-alpha-D-glucosamine + a (3R)-hydroxyacyl-[ACP] = a UDP-2-N,3-O-bis[(3R)-3-hydroxyacyl]-alpha-D-glucosamine + holo-[ACP] + H(+) [RHEA:53836]
Member: lipid-A-disaccharide synthase (EC 2.4.1.182). Genes: lpxB (EXU30_17175, A0A411PL24)
  a lipid X + a UDP-2-N,3-O-bis[(3R)-3-hydroxyacyl]-alpha-D-glucosamine = a lipid A disaccharide + UDP + H(+) [RHEA:67828]
